Organism: Roseovarius gaetbuli. Proteins placed by automatic annotation (unreviewed entries).

Sub-pathway: AMP from IMP
Step 1 of 2: adenylosuccinate synthase (EC 6.3.4.4). Genes: purA (ROG8370_00101, A0A1X6Y3M7)
  IMP + L-aspartate + GTP = N(6)-(1,2-dicarboxyethyl)-AMP + GDP + phosphate + 2 H(+) [RHEA:15753]
Step 2 of 2: adenylosuccinate lyase (EC 4.3.2.2). Genes: purB (ROG8370_03538, A0A1X7A7S5)
  (2S)-2-[5-amino-1-(5-phospho-beta-D-ribosyl)imidazole-4-carboxamido]succinate = 5-amino-1-(5-phospho-beta-D-ribosyl)imidazole-4-carboxamide + fumarate [RHEA:23920]
  N(6)-(1,2-dicarboxyethyl)-AMP = fumarate + AMP [RHEA:16853]

Pathway: AMP biosynthesis via de novo pathway (purine metabolism) in Roseovarius gaetbuli.
